Limonene and pinene degradation - Nocardioides marmotae
KEGG pathway nmar00903
Organism: Nocardioides marmotae (Prokaryotes > Bacteria > Actinomycetota > Nocardioides)
Projected from a reference pathway through KEGG orthologs, so not all of it need apply to this organism.
Only part of this genome's gene assignments is listed here.
Class: Metabolism > Metabolism of terpenoids and polyketides

## Reactions
- Perillyl aldehyde => Perillic acid. Perillyl aldehyde + H2O + NAD+ <=> Perillic acid + NADH + H+ (R06366, EC 1.2.1.3). Catalysed by aldehyde dehydrogenase (NAD+): HPC71_17080.
